A KEGG organism pathway
Organism: Rothia amarae (Prokaryotes > Bacteria > Actinomycetota > Rothia)
Projected from a reference pathway through KEGG orthologs, so not all of it need apply to this organism.
Only part of this genome's gene assignments is listed here.

[Reaction sequence 1 (genes listed for only part of it)]
(1) Pantothenate => D-4'-Phosphopantothenate. Reaction R03018.
(2) D-4'-Phosphopantothenate => (R)-4'-Phosphopantothenoyl-L-cysteine. CTP + D-4'-Phosphopantothenate + L-Cysteine <=> CMP + Diphosphate + (R)-4'-Phosphopantothenoyl-L-cysteine (R04231, EC 6.3.2.5). Catalysed by phosphopantothenoylcysteine decarboxylase / phosphopantothenate---cysteine ligase: coaBC (IDM48_05995).
(3) (R)-4'-Phosphopantothenoyl-L-cysteine => Pantetheine 4'-phosphate. (R)-4'-Phosphopantothenoyl-L-cysteine <=> Pantetheine 4'-phosphate + CO2 (R03269, EC 4.1.1.36). Catalysed by phosphopantothenoylcysteine decarboxylase / phosphopantothenate---cysteine ligase: coaBC.
(4) Pantetheine 4'-phosphate <=> Dephospho-CoA. ATP + Pantetheine 4'-phosphate <=> Diphosphate + Dephospho-CoA (R03035, EC 2.7.7.3). Catalysed by pantetheine-phosphate adenylyltransferase: coaD (IDM48_05185).
(5) Dephospho-CoA => CoA. Reaction R00130.

[Further reactions]
- 3-Methyl-2-oxobutanoic acid => 2-Dehydropantoate. 5,10-Methylenetetrahydrofolate + 3-Methyl-2-oxobutanoic acid + H2O <=> Tetrahydrofolate + 2-Dehydropantoate (R01226, EC 2.1.2.11). Catalysed by 3-methyl-2-oxobutanoate hydroxymethyltransferase: panB (IDM48_07105).
- (R)-Pantoate + beta-Alanine => Pantothenate. ATP + (R)-Pantoate + beta-Alanine <=> AMP + Diphosphate + Pantothenate (R02473, EC 6.3.2.1). Catalysed by pantoate--beta-alanine ligase: IDM48_01515.
- Pyruvate => (S)-2-Acetolactate. (S)-2-Acetolactate + CO2 <=> 2 Pyruvate (R00226, EC 2.2.1.6). Catalysed by acetolactate synthase I/III small subunit: ilvN (IDM48_04985).
- (S)-2-Acetolactate => (R)-2,3-Dihydroxy-3-methylbutanoate. (R)-2,3-Dihydroxy-3-methylbutanoate + NADP+ <=> (S)-2-Acetolactate + NADPH + H+ (R04439, EC 1.1.1.86). Catalysed by ketol-acid reductoisomerase: ilvC (IDM48_04990).
- (R)-2,3-Dihydroxy-3-methylbutanoate => 3-Methyl-2-oxobutanoic acid. (R)-2,3-Dihydroxy-3-methylbutanoate <=> 3-Methyl-2-oxobutanoic acid + H2O (R04441, EC 4.2.1.9). Catalysed by dihydroxy-acid dehydratase: ilvD (IDM48_10080).

This pathway is Pantothenate and CoA biosynthesis - Rothia amarae.
KEGG pathway rama00770
Class: Metabolism > Metabolism of cofactors and vitamins

[Modules complete in this genome]
- Valine/isoleucine biosynthesis, pyruvate => valine / 2-oxobutanoate => isoleucine (M00019)
- Coenzyme A biosynthesis, pantothenate => CoA (M00120)
